glycine biosynthesis

Organism: Anacardium occidentale
Source: CashewCyc enzyme list, placed on PMN pathways by enzyme name (computationally predicted pathway/genome database)

Reactions in order:
1. L-glutamate + glyoxylate <=> 2-oxoglutarate + glycine (EC 2.6.1.4; GLYCINE-AMINOTRANSFERASE-RXN)
   enzyme: glycine transaminase, encoded by Anaoc.0002s0360, Anaoc.0003s0844, Anaoc.0010s0732, Anaoc.0005s0645
2. glyoxylate + L-serine <=> glycine + hydroxypyruvate (EC 2.6.1.45; SERINE-GLYOXYLATE-AMINOTRANSFERASE-RXN)
   enzyme: serine-glyoxylate aminotransferase, encoded by Anaoc.0010s0732, Anaoc.0005s0645
3. L-threonine <=> glycine + acetaldehyde (EC 4.1.2.48, 4.1.2.5; THREONINE-ALDOLASE-RXN)
   enzyme: threonine aldolase, encoded by Anaoc.0008s0924, Anaoc.0005s1711
4. L-serine + a tetrahydrofolate <=> glycine + a 5,10-methylenetetrahydrofolate + H2O (EC 2.1.2.1; GLYOHMETRANS-RXN)
   enzyme: 5,10-methylenetetrahydrofolate:glycine hydroxymethyltransferase, encoded by Anaoc.0009s0664, Anaoc.0012s0410, Anaoc.0003s0988, Anaoc.0004s0456, Anaoc.0001s1447, Anaoc.0019s0263, Anaoc.0013s0432, Anaoc.0009s0869

Genes (14): Anaoc.0002s0360, Anaoc.0003s0844, Anaoc.0010s0732, Anaoc.0005s0645, Anaoc.0008s0924, Anaoc.0005s1711, Anaoc.0009s0664, Anaoc.0012s0410, Anaoc.0003s0988, Anaoc.0004s0456, Anaoc.0001s1447, Anaoc.0019s0263, Anaoc.0013s0432, Anaoc.0009s0869

Identifier: GLYSYN2-PWY
Pathway class: Glycine Biosynthesis
Linked pathways: L-threonine -> L-threonine biosynthesis; L-serine -> L-serine biosynthesis I
Evidence in the reference record: computational

Summary (from the reference record of this pathway):
In plants, glycine can be generated from at least three routes. One involves serine hydroxymethyltransferase. Serine hydroxymethyltransferase catalyzes a reversible reaction, the interconversion of serine and glycine. The reaction equilibrium slightly favors glycine production. In leaves, during photorespiration when the high concentration of glycine is produced, the reaction is driven towards serine biosynthesis. In roots and other non-photorespiratory tissues, the enzyme more likely contributes to glycine biosynthesis. The Arabidopsis genome has at least five predicted serine hydroxymethyltransferase genes. Two of them have mitochondrial targeting signals, and the other three don't have any organelle targeting signals and probably cytosolic[PMID 10806255]. However, their molecular functions and in vivo roles remain to be characterized. Another route of glycine biosynthesis is via threonine aldolase, which converts threonine to glycine and acetaldehyde. There are two genes in Arabidopsis encoding functional threonine aldolase. Knock-out mutants of THA1 have a 50-fold buildup of threonine and a 50% decrease of glycine content in seedlings. Knock-out mutants of THA2 is lethal. The THA2 mutant can be rescued by overproduction of threonine deaminase, another route of threonine degradation, indicating that over-accumulation of threonine rather than the decrease of glycine causes the lethal phenotype. It also indicates that glycine production via the threonine aldolase route is not essential in Arabidopsis[PMID 17172352]. Glycine can also be produced from glyoxylate by glyoxylate aminotransferase. There are at least two distinct types of glyoxylate aminotransferase activities in plants. One has primarily serine:glyoxylate aminotransferase activity, the other exhibits primarily glutamate:glyoxylate aminotransferase activity. In Arabidopsis, a single gene, AGT1, encodes the former enzyme, whereas two genes AOAT1 (GGAT1) and AOAT2 (GGAT2) are responsible for the later enzyme activity. Mutations of AGT1 or AOAT1 indicate that both genes are important for photorespiration in the peroxisome[PMID 11309139, 12631323].
